# Pentose phosphate pathway - Nocardia sputorum
KEGG pathway nspu00030
Organism: Nocardia sputorum (Prokaryotes > Bacteria > Actinomycetota > Nocardia)
Genes are placed on KEGG's reference pathway by orthology. The organism may not use every step.
Class: Metabolism > Carbohydrate metabolism

Pentose phosphate pathway (Pentose phosphate cycle) (module M00004, complete in this genome)
1) beta-D-Glucose 6-phosphate => D-Glucono-1,5-lactone 6-phosphate. beta-D-Glucose 6-phosphate + NADP+ <=> D-Glucono-1,5-lactone 6-phosphate + NADPH + H+ (R02736, EC 1.1.1.363, 1.1.1.49). Catalysed by glucose-6-phosphate 1-dehydrogenase: zwf (IFM12276_20690). Alternatively: beta-D-Glucose 6-phosphate + NAD+ <=> D-Glucono-1,5-lactone 6-phosphate + NADH + H+ (R10907, EC 1.1.1.363). Catalysed by glucose-6-phosphate 1-dehydrogenase: zwf.
2) D-Glucono-1,5-lactone 6-phosphate => 6-Phospho-D-gluconate. D-Glucono-1,5-lactone 6-phosphate + H2O <=> 6-Phospho-D-gluconate (R02035, EC 3.1.1.31). Catalysed by 6-phosphogluconolactonase: pgl (IFM12276_20670).
3) 6-Phospho-D-gluconate => D-Ribulose 5-phosphate. 6-Phospho-D-gluconate + NADP+ <=> D-Ribulose 5-phosphate + CO2 + NADPH + H+ (R01528, EC 1.1.1.44). Catalysed by 6-phosphogluconate dehydrogenase: IFM12276_28070, IFM12276_61060. Alternatively: 6-Phospho-D-gluconate + NAD+ <=> D-Ribulose 5-phosphate + CO2 + NADH + H+ (R10221, EC 1.1.1.343). Catalysed by 6-phosphogluconate dehydrogenase: IFM12276_28070, IFM12276_61060.
4) D-Ribulose 5-phosphate <=> D-Xylulose 5-phosphate (R01529, EC 5.1.3.1). Catalysed by ribulose-phosphate 3-epimerase: rpe (IFM12276_20380).
5) From the product of step 3: D-Ribulose 5-phosphate <=> D-Ribose 5-phosphate. D-Ribose 5-phosphate <=> D-Ribulose 5-phosphate (R01056, EC 5.3.1.6). Catalysed by ribose 5-phosphate isomerase B: IFM12276_49520, IFM12276_59950.
6) D-Ribose 5-phosphate + D-Xylulose 5-phosphate <=> Sedoheptulose 7-phosphate + D-Glyceraldehyde 3-phosphate. Sedoheptulose 7-phosphate + D-Glyceraldehyde 3-phosphate <=> D-Ribose 5-phosphate + D-Xylulose 5-phosphate (R01641, EC 2.2.1.1). Catalysed by transketolase: tktA (IFM12276_20710).
7) Sedoheptulose 7-phosphate + D-Glyceraldehyde 3-phosphate <=> D-Erythrose 4-phosphate + D-Fructose 6-phosphate (R08575, EC 2.2.1.2). Catalysed by transaldolase: tal (IFM12276_20700).
8) D-Erythrose 4-phosphate + D-Xylulose 5-phosphate <=> D-Fructose 6-phosphate + D-Glyceraldehyde 3-phosphate. D-Fructose 6-phosphate + D-Glyceraldehyde 3-phosphate <=> D-Erythrose 4-phosphate + D-Xylulose 5-phosphate (R01067, EC 2.2.1.1). Catalysed by transketolase: tktA.
9) D-Fructose 6-phosphate <=> alpha-D-Glucose 6-phosphate. alpha-D-Glucose 6-phosphate <=> D-Fructose 6-phosphate (R13199, EC 5.3.1.9). Catalysed by glucose-6-phosphate isomerase: pgi (IFM12276_05330).
10) alpha-D-Glucose 6-phosphate <=> beta-D-Glucose 6-phosphate (R02739, EC 5.3.1.9). Catalysed by glucose-6-phosphate isomerase: pgi.

Formaldehyde assimilation, ribulose monophosphate pathway (module M00345, partly present)
1) D-Ribulose 5-phosphate + Formaldehyde <=> D-arabino-Hex-3-ulose 6-phosphate. Reaction R05338. No gene is listed for this step.
2) D-arabino-Hex-3-ulose 6-phosphate <=> D-Fructose 6-phosphate. Reaction R05339. No gene is listed for this step.
3) D-Fructose 6-phosphate => D-Fructose 1,6-bisphosphate. ATP + D-Fructose 6-phosphate <=> ADP + D-Fructose 1,6-bisphosphate (R00756, EC 2.7.1.11). Catalysed by ATP-dependent phosphofructokinase / diphosphate-dependent phosphofructokinase: pfkA (IFM12276_13750).
4) D-Fructose 1,6-bisphosphate <=> D-Glyceraldehyde 3-phosphate. D-Fructose 1,6-bisphosphate <=> Glycerone phosphate + D-Glyceraldehyde 3-phosphate (R01068, EC 4.1.2.13). Catalysed by fructose-bisphosphate aldolase, class II: fbaA_1 (IFM12276_58510), fbaA_2 (IFM12276_60190).

Further reactions
D-Ribose 5-phosphate <=> 5-Phospho-alpha-D-ribose 1-diphosphate. ATP + D-Ribose 5-phosphate <=> AMP + 5-Phospho-alpha-D-ribose 1-diphosphate (R01049, EC 2.7.6.1). Catalysed by ribose-phosphate pyrophosphokinase: prs (IFM12276_06380).
D-Xylulose 5-phosphate => D-Glyceraldehyde 3-phosphate. D-Xylulose 5-phosphate + Orthophosphate <=> Acetyl phosphate + D-Glyceraldehyde 3-phosphate + H2O (R01621, EC 4.1.2.9). Catalysed by xylulose-5-phosphate/fructose-6-phosphate phosphoketolase: xfp (IFM12276_48930).
D-Fructose 6-phosphate <=> D-Fructose 1,6-bisphosphate. Diphosphate + D-Fructose 6-phosphate <=> Orthophosphate + D-Fructose 1,6-bisphosphate (R00764, EC 2.7.1.90). Catalysed by ATP-dependent phosphofructokinase / diphosphate-dependent phosphofructokinase: pfkA.
D-Fructose 1,6-bisphosphate => D-Fructose 6-phosphate. D-Fructose 1,6-bisphosphate + H2O <=> D-Fructose 6-phosphate + Orthophosphate (R00762, EC 3.1.3.11). Catalysed by fructose-1,6-bisphosphatase I / sedoheptulose-1,7-bisphosphatase: fbp (IFM12276_26870); fructose-1,6-bisphosphatase II: glpX (IFM12276_07210).
alpha-D-Glucose 6-phosphate <=> beta-D-Fructose 6-phosphate (R02740, EC 5.3.1.9). Catalysed by glucose-6-phosphate isomerase: pgi.
D-Gluconic acid => 6-Phospho-D-gluconate. ATP + D-Gluconic acid <=> ADP + 6-Phospho-D-gluconate (R01737, EC 2.7.1.12). Catalysed by gluconokinase: IFM12276_38750.
D-Ribose <=> D-Ribose 5-phosphate. ATP + D-Ribose <=> ADP + D-Ribose 5-phosphate (R01051, EC 2.7.1.15). Catalysed by ribokinase: rbsK_1 (IFM12276_32470), rbsK_2 (IFM12276_48350).
alpha-D-Ribose 1-phosphate <=> D-Ribose 5-phosphate (R01057, EC 5.4.2.2). Catalysed by phosphoglucomutase: pgm (IFM12276_11980).
2-Deoxy-D-ribose 5-phosphate <=> D-Glyceraldehyde 3-phosphate. 2-Deoxy-D-ribose 5-phosphate <=> D-Glyceraldehyde 3-phosphate + Acetaldehyde (R01066, EC 4.1.2.4). Catalysed by deoxyribose-phosphate aldolase: deoC (IFM12276_57820).
Deoxyribose <=> 2-Deoxy-D-ribose 5-phosphate. 2-Deoxy-D-ribose 5-phosphate + ADP <=> Deoxyribose + ATP (R02750, EC 2.7.1.15). Catalysed by ribokinase: rbsK_1, rbsK_2.

Modules complete in this genome
Pentose phosphate pathway (Pentose phosphate cycle) (M00004)
PRPP biosynthesis, ribose-5P => PRPP (M00005)
Pentose phosphate pathway, oxidative phase, glucose-6P => ribulose-5P (M00006)
Pentose phosphate pathway, non-oxidative phase, fructose-6P => ribose-5P (M00007)
